# beta-Lactam resistance - Eubacterium siraeum V10Sc8a
KEGG pathway esr01501
Organism: Eubacterium siraeum V10Sc8a (Prokaryotes > Bacteria > Clostridia > unclassified Oscillospiraceae)
Genes are placed on KEGG's reference pathway by orthology. The organism may not use every step.
Class: Human Diseases > Drug resistance: antimicrobial

## Interactions and regulation (reference wiring, genes placed by orthology)
* beta-Lactam antibiotics inhibits ES1_07850 [mrcA].
* beta-Lactam antibiotics indirectly activates ES1_13780 [oppA].
* beta-Lactam antibiotics activates ES1_00410 [blaR1].
* ES1_00410 [blaR1] inhibits ES1_00400 [blaI].
* ES1_13780 [oppA] indirectly activates ES1_22460 [nagZ].
* ES1_22460 [nagZ] indirectly inhibits ES1_00400 [blaI].

## Genes
* ES1_22460: Beta-glucosidase-related glycosidases [K01207; EC 3.2.1.52]
* ES1_13780: ABC-type oligopeptide transport system, periplasmic component [K15580]
* ES1_00410: Antirepressor regulating drug resistance, predicted signal transduction N-terminal membrane component [K02172]
* ES1_00400: Predicted transcriptional regulator [K02171]
* ES1_07850: Membrane carboxypeptidase (penicillin-binding protein) [K05366; EC 2.4.99.28, 3.4.16.4]
